Organism: Nocardiopsis algeriensis. Proteins placed by automatic annotation (unreviewed entries).

Sub-pathway: N(2)-acetyl-L-ornithine from L-glutamate
Step 1 of 4: amino-acid N-acetyltransferase (EC 2.3.1.1); glutamate N-acetyltransferase (EC 2.3.1.35). Genes: argJ (FHS13_000150, A0A841IJJ5), argJ (FHS13_001310, A0A841IRY1)
  L-glutamate + acetyl-CoA = N-acetyl-L-glutamate + CoA + H(+) [RHEA:24292]
  N(2)-acetyl-L-ornithine + L-glutamate = N-acetyl-L-glutamate + L-ornithine [RHEA:15349]
Step 2 of 4: acetylglutamate kinase (EC 2.7.2.8). Genes: argB (FHS13_001311, A0A841IQ31)
  N-acetyl-L-glutamate + ATP = N-acetyl-L-glutamyl 5-phosphate + ADP [RHEA:14629]
Step 3 of 4: N-acetyl-gamma-glutamyl-phosphate reductase (EC 1.2.1.38). Genes: argC (FHS13_001309, A0A841IMT4)
  N-acetyl-L-glutamate 5-semialdehyde + phosphate + NADP(+) = N-acetyl-L-glutamyl 5-phosphate + NADPH + H(+) [RHEA:21588]
Step 4 of 4: acetylornithine transaminase (EC 2.6.1.11). Genes: argD (FHS13_001312, A0A841IKX2)
  N(2)-acetyl-L-ornithine + 2-oxoglutarate = N-acetyl-L-glutamate 5-semialdehyde + L-glutamate [RHEA:18049]

Sub-pathway: carbamoyl phosphate from bicarbonate
Step 1 of 1: carbamoyl-phosphate synthase (glutamine-hydrolyzing) (EC 6.3.5.5). Genes: carA (FHS13_001276, A0A841ISV0)
  hydrogencarbonate + L-glutamine + 2 ATP + H2O = carbamoyl phosphate + L-glutamate + 2 ADP + phosphate + 2 H(+) [RHEA:18633]
  L-glutamine + H2O = L-glutamate + NH4(+) [RHEA:15889]
Step 1 of 1: carbamoyl-phosphate synthase (glutamine-hydrolyzing) (EC 6.3.5.5); carbamoyl-phosphate synthase (ammonia) (EC 6.3.4.16). Genes: carB (FHS13_001277, A0A841IMQ0)
  hydrogencarbonate + L-glutamine + 2 ATP + H2O = carbamoyl phosphate + L-glutamate + 2 ADP + phosphate + 2 H(+) [RHEA:18633]
  hydrogencarbonate + NH4(+) + 2 ATP = carbamoyl phosphate + 2 ADP + phosphate + 2 H(+) [RHEA:18029]

Sub-pathway: L-arginine from L-ornithine and carbamoyl phosphate
Step 2 of 3: argininosuccinate synthase (EC 6.3.4.5). Genes: argG (FHS13_000502, A0A841IKA2)
  L-citrulline + L-aspartate + ATP = 2-(N(omega)-L-arginino)succinate + AMP + diphosphate + H(+) [RHEA:10932]
Step 3 of 3: argininosuccinate lyase (EC 4.3.2.1). Genes: argH (FHS13_001315, A0A841IMI0)
  2-(N(omega)-L-arginino)succinate = fumarate + L-arginine [RHEA:24020]

Not placed at a step:
Other members. Genes: FHS13_000358 (A0A841IJX1), argR (FHS13_001314, A0A841IKS3)

Pathway: L-arginine biosynthesis (amino-acid biosynthesis) in Nocardiopsis algeriensis.
